# Nicotinate and nicotinamide metabolism - Listeria innocua (serotype 6a)
KEGG pathway lin00760
Organism: Listeria innocua (serotype 6a) (Prokaryotes > Bacteria > Bacilli > Listeria)
Genes are placed on KEGG's reference pathway by orthology. The organism may not use every step.
Class: Metabolism > Metabolism of cofactors and vitamins

## NAD biosynthesis, aspartate => quinolinate => NAD (module M00115, complete in this genome)
1) L-Aspartate => Iminoaspartate. L-Aspartate + Oxygen <=> Iminoaspartate + Hydrogen peroxide (R00481, EC 1.4.3.16). Catalysed by L-aspartate oxidase: nadB.
2) Iminoaspartate => Quinolinate. Quinolinate + 2 H2O + Orthophosphate <=> Iminoaspartate + Glycerone phosphate (R04292, EC 2.5.1.72). Catalysed by quinolinate synthase: nadA.
3) Quinolinate => Nicotinate D-ribonucleotide. Nicotinate D-ribonucleotide + Diphosphate + CO2 <=> Quinolinate + 5-Phospho-alpha-D-ribose 1-diphosphate (R03348, EC 2.4.2.19). Catalysed by nicotinate-nucleotide pyrophosphorylase (carboxylating): nadC.
4) Nicotinate D-ribonucleotide <=> Deamino-NAD+. ATP + Nicotinate D-ribonucleotide <=> Diphosphate + Deamino-NAD+ (R03005, EC 2.7.7.18). Catalysed by nicotinate-nucleotide adenylyltransferase: lin1523.
5) Deamino-NAD+ => NAD+. ATP + Deamino-NAD+ + Ammonia <=> AMP + Diphosphate + NAD+ (R00189, EC 6.3.1.5). Catalysed by NAD+ synthase: lin1078.

## Further reactions
* Succinate semialdehyde => Succinate. Succinate semialdehyde + NAD+ + H2O <=> Succinate + NADH + H+ (R00713, EC 1.2.1.16). Catalysed by succinate-semialdehyde dehydrogenase / glutarate-semialdehyde dehydrogenase: lin0913.
* Succinate semialdehyde => Succinate. Succinate semialdehyde + NADP+ + H2O <=> Succinate + NADPH + H+ (R00714, EC 1.2.1.16, 1.2.1.79). Catalysed by succinate-semialdehyde dehydrogenase / glutarate-semialdehyde dehydrogenase: lin0913.
* Nicotinate D-ribonucleotide <=> Nicotinate. Nicotinate D-ribonucleotide + Diphosphate + ADP + Orthophosphate <=> Nicotinate + 5-Phospho-alpha-D-ribose 1-diphosphate + ATP + H2O + H+ (R01724, EC 6.3.4.21). Catalysed by nicotinate phosphoribosyltransferase: lin1077.
* Nicotinate D-ribonucleotide => Nicotinate D-ribonucleoside. Nicotinate D-ribonucleotide + H2O <=> Nicotinate D-ribonucleoside + Orthophosphate (R03346, EC 3.1.3.5). Catalysed by 5'-nucleotidase: lin0177.
* Nicotinate D-ribonucleoside <=> Nicotinate. Nicotinate D-ribonucleoside + Orthophosphate <=> Nicotinate + alpha-D-Ribose 1-phosphate + H+ (R02295, EC 2.4.2.1). Catalysed by purine-nucleoside phosphorylase: pnp; purine-nucleoside phosphorylase: deoD.
* Nicotinamide => Nicotinate. Nicotinamide + H2O <=> Nicotinate + Ammonia (R01268, EC 3.5.1.19). Catalysed by nicotinamidase/pyrazinamidase: lin2716.
* Nicotinamide D-ribonucleotide <=> NAD+. ATP + Nicotinamide D-ribonucleotide <=> Diphosphate + NAD+ (R00137, EC 2.7.7.18). Catalysed by nicotinate-nucleotide adenylyltransferase: lin1523.
* NAD+ => NADP+. ATP + NAD+ <=> ADP + NADP+ (R00104, EC 2.7.1.23). Catalysed by NAD+ kinase: lin0967, lin1628.
* NAD+ => Nicotinamide. NAD+ + Histone N6-acetyl-L-lysine + H2O <=> Nicotinamide + Histone-L-lysine + O-Acetyl-ADP-ribose + H+ (R10633, EC 2.3.1.286). Catalysed by NAD-dependent protein deacetylase/lipoamidase: lin2882.
* NAD+ => Nicotinamide. NAD+ + Protein N6-acetyl-L-lysine + H2O <=> Nicotinamide + Protein lysine + O-Acetyl-ADP-ribose + H+ (R10634, EC 2.3.1.286). Catalysed by NAD-dependent protein deacetylase/lipoamidase: lin2882.
* Nicotinamide D-ribonucleotide => Nicotinamide-beta-riboside. Nicotinamide D-ribonucleotide + H2O <=> Nicotinamide-beta-riboside + Orthophosphate (R02323, EC 3.1.3.5). Catalysed by 5'-nucleotidase: lin0177.
* Nicotinamide-beta-riboside <=> Nicotinamide. Nicotinamide-beta-riboside + Orthophosphate <=> Nicotinamide + alpha-D-Ribose 1-phosphate (R02294, EC 2.4.2.1). Catalysed by purine-nucleoside phosphorylase: pnp; purine-nucleoside phosphorylase: deoD.

## Modules complete in this genome
* NAD biosynthesis, aspartate => quinolinate => NAD (M00115)
